Pathway: RNA polymerase - Methylocystis bryophila
KEGG pathway mbry03020
Organism: Methylocystis bryophila (Prokaryotes > Bacteria > Alphaproteobacteria > Methylocystis)
Projected from a reference pathway through KEGG orthologs, so not all of it need apply to this organism.
Class: Genetic Information Processing > Transcription

## Genes
  B1812_05970: DNA-directed RNA polymerase subunit beta [K03043; EC 2.7.7.6]
  B1812_05975: DNA-directed RNA polymerase subunit beta' [K03046; EC 2.7.7.6]
  B1812_15645: DNA-directed RNA polymerase subunit alpha [K03040; EC 2.7.7.6]
  B1812_00455: DNA-directed RNA polymerase subunit omega [K03060; EC 2.7.7.6]
